Gemmobacter-aquarius (paromita98/RECONSTRUCTION-OF-GENOME-SCALE-METABOLIC-MODEL): L-leucine degradation III
Organism: Paragemmobacter aquarius
21 reactions and 3 genes.

reaction | equation | compartment | EC | gene rule | PMID
Ethanol:NAD+ oxidoreductase | NAD + Ethanol ⇌ H+ + NADH + Acetaldehyde | cytosol | 1.1.1.1 | - | -
Glycerol:NAD+ oxidoreductase | NAD + Glycerol ⇌ H+ + NADH + D-Glyceraldehyde | cytosol | 1.1.1.21, 1.1.1.139 | NZ_CP028918_1_2975306_2974503 | -
L-Leucine:2-oxoglutarate aminotransferase | 2-Oxoglutarate + L-Leucine ⇌ L-Glutamate + 4MOP | cytosol | 2.6.1.42 | NZ_CP028918_1_3520090_3519260 | -
L-Valine:2-oxoglutarate aminotransferase | 2-Oxoglutarate + L-Valine ⇌ L-Glutamate + 3-Methyl-2-oxobutanoate | cytosol | 2.6.1.42 | NZ_CP028918_1_3520090_3519260 | -
L-Isoleucine:2-oxoglutarate aminotransferase | 2-Oxoglutarate + L-Isoleucine ⇌ L-Glutamate + 3MOP | cytosol | 2.6.1.42 | NZ_CP028918_1_3520090_3519260 | -
(3S)-3-Methyl-2-oxopentanoate carboxy-lyase | H+ + 3MOP → CO2 + 2-Methylbutanal | cytosol | 4.1.1.72 | - | -
Retinol:NAD+ oxidoreductase | NAD + Retinol ⇌ H+ + NADH + Retinal | cytosol | 1.1.1.105 | NZ_CP028918_1_379807_379010 | -
Propane-1,3-diol:NAD+ 1-oxidoreductase | H+ + NADH + Propanal ⇌ NAD + Optal | cytosol | 1.1.1.1 | - | -
Phenylethylalcohol:NAD+ oxidoreductase | NAD + 2-phenylethanol ⇌ H+ + NADH + alpha-Tolualdehyde | cytosol | 1.1.1.1 | - | -
4-Hydroxyphenylethanol:NAD+ oxidoreductase | NAD + Tyrosol ⇌ H+ + NADH + 4-Hydroxyphenylacetaldehyde | cytosol | 1.1.1.1 | - | -
rxn03282 | NAD + 5beta-Cholestane-3alpha,7alpha,26-triol ⇌ H+ + NADH + 3alpha,7alpha-Dihydroxy-5beta-cholestan-26-al | cytosol | 1.1.1.1 | - | -
3,4-Dihydroxyphenylethyleneglycol:NAD+ oxidoreductase | NAD + 3,4-Dihydroxyphenylethyleneglycol ⇌ H+ + NADH + 3,4-Dihydroxymandelaldehyde | cytosol | 1.1.1.1 | - | -
3-Methylbutanol:NAD(P) oxidoreductase | NAD + Isoamyl alcohol ⇌ H+ + NADH + 3-Methylbutanal | cytosol | 1.1.1.1 | - | -
1-hydroxymethylnaphthalene:NAD+ oxidoreductase | NAD + 1-Naphthalenemethanol ⇌ H+ + NADH + 1-Naphthaldehyde | cytosol | 1.1.1.1 | - | -
(2-naphthyl)methanol:NAD+ oxidoreductase | NAD + (2-Naphthyl)methanol ⇌ H+ + NADH + 2-Naphthaldehyde | cytosol | 1.1.1.1 | - | -
Trichloroethanol:NAD+ oxidoreductase | H+ + NADH + Chloral hydrate → H2O + NAD + Trichloroethanol | cytosol | 1.1.1.1 | - | -
alcophosphamide:NAD+ oxidoreductase | H+ + NADH + Aldophosphamide ⇌ NAD + Alcophosphamide | cytosol | 1.1.1.1 | - | -
2-phenyl-1,3-propanediol monocarbamate:NAD+ oxidoreductase | NAD + 2-Phenyl-1,3-propanediol monocarbamate ⇌ H+ + NADH + 3-Carbamoyl-2-phenylpropionaldehyde | cytosol | 1.1.1.1 | - | -
4-hydroxy-5-phenyltetrahydro-1,3-oxazin-2-one:NAD+ oxidoreductase | NAD + 4-Hydroxy-5-phenyltetrahydro-1,3-oxazin-2-one ⇌ H+ + NADH + 5-Phenyl-1,3-oxazinane-2,4-dione | cytosol | 1.1.1.1 | - | -
trans-3-Chloro-2-propene-1-ol:NAD+ oxidoreductase | NAD + trans-3-Chloro-2-propene-1-ol ⇌ H+ + NADH + 3-Chloroallyl aldehyde | cytosol | 1.1.1.1 | - | -
cis-3-Chloro-2-propene-1-ol:NAD+ oxidoreductase | NAD + cis-3-Chloro-2-propene-1-ol ⇌ H+ + NADH + cis-3-Chloroallyl aldehyde | cytosol | 1.1.1.1 | - | -

Genes: NZ_CP028918_1_2975306_2974503, NZ_CP028918_1_3520090_3519260, NZ_CP028918_1_379807_379010